Thiamine metabolism in Veillonella parvula ACS 068 V Sch12
Subsystem of AGORA2 Veillonella parvula ACS 068 V Sch12, a genome-scale metabolic model of Veillonella parvula ACS 068 V Sch12, version 2.01. It holds 12 reactions and 16 genes.

1. 4-amino-5-hydroxymethyl-2-methylpyrimidine synthetase (AHMMPS)
   5-amino-1-(5-phospho-D-ribosyl)imidazole + H2O => 4-Amino-5-hydroxymethyl-2-methylpyrimidine + glycolaldehyde + 0.5 O2 + phosphate  (cytosol)
   Genes: HMPREF9323_RS08000
   MetaNetX MNXR80464

2. hydroxymethylpyrimidine kinase (ATP) (HMPK1), EC 2.7.1.49
   4-Amino-5-hydroxymethyl-2-methylpyrimidine + ATP => 4-Amino-2-methyl-5-phosphomethylpyrimidine + ADP + H+  (cytosol)
   Genes: HMPREF9323_RS05490
   MetaNetX MNXR2985

3. phosphomethylpyrimidine kinase (PMPK), EC 2.7.4.7
   4-Amino-2-methyl-5-phosphomethylpyrimidine + ATP => 2-Methyl-4-amino-5-hydroxymethylpyrimidine diphosphate + ADP  (cytosol)
   Genes: 768727.3.1070_18.peg
   MetaNetX MNXR69768

4. thiamine-phosphate diphosphorylase (TMPPP), EC 2.5.1.3
   2-Methyl-4-amino-5-hydroxymethylpyrimidine diphosphate + 4-Methyl-5-(2-phosphoethyl)-thiazole + H+ => Diphosphate + Thiamin monophosphate  (cytosol)
   Genes: HMPREF9323_RS08025 or WP_004697999.1
   MetaNetX MNXR55960

5. thiamine-phosphate kinase (TMPK), EC 2.7.4.16
   ATP + Thiamin monophosphate => ADP + Thiamine diphosphate  (cytosol)
   Genes: WP_004697190.1 or HMPREF9323_RS02680

6. Thiamine-phosphate diphosphorylase (TMPPP_1)
   2-Methyl-4-amino-5-hydroxymethylpyrimidine diphosphate + 4-Methyl-5-[2-(phosphonooxy)ethyl]-1,3-thiazole-2-carboxylate + 2 H+ <=> CO2 + Diphosphate + Thiamin monophosphate  (cytosol)
   Genes: 768727.3.1566_5.peg

7. 4-amino-2-methyl-5-phosphomethylpyrimidine synthetase (AMPMS2)
   5-amino-1-(5-phospho-D-ribosyl)imidazole + H2O + NAD+ => 4-Amino-2-methyl-5-phosphomethylpyrimidine + 2 Formate + 3 H+ + NADH  (cytosol)
   MetaNetX MNXR68362

8. 4-amino-2-methyl-5-phosphomethylpyrimidine synthetase (AMPMS3)
   5-amino-1-(5-phospho-D-ribosyl)imidazole + S-Adenosyl-L-methionine => 4-Amino-2-methyl-5-phosphomethylpyrimidine + carbon monoxide + 5-Deoxyadenosine + Formate + 2 H+ + L-methionine  (cytosol)
   Genes: 768727.3.1561_16.peg

9. Thiazole synthase (DXYTST)
   1-deoxy-D-xylulose 5-phosphate + Iminoglycine + Thiocarboxy-[ThiS protein] <=> 2-[(2R,5Z)-2-Carboxy-4-methylthiazol-5(2H)-ylidene]ethyl phosphate + 2 H2O + H+ + [ThiS protein]  (cytosol)
   Genes: 768727.3.1563.peg

10. hydroxyethylthiazole kinase (HETZK), EC 2.7.1.50
   4-Methyl-5-(2-hydroxyethyl)-thiazole + ATP => 4-Methyl-5-(2-phosphoethyl)-thiazole + ADP + H+  (cytosol)
   Genes: HMPREF9323_RS05495
   MetaNetX MNXR2946

11. Thiamine-Triphosphatase (THMTP), EC 3.6.1.28
   H2O + thiamine(1+) triphosphate(4-) => H+ + phosphate + Thiamine diphosphate  (cytosol)
   Genes: WP_004697881.1
   KEGG R00618; MetaNetX MNXR104825

12. thiazole phosphate synthesis (THZPSN)
   ATP + L-cysteine + 1-deoxy-D-xylulose 5-phosphate + L-tyrosine => 4-Hydroxy-benzyl alcohol + 4-Methyl-5-(2-phosphoethyl)-thiazole + L-alanine + AMP + CO2 + H2O + H+ + Diphosphate  (cytosol)
   Genes: unknown genes and HMPREF9323_RS08010 and HMPREF9323_RS08020 and HMPREF9323_RS08005 and CKV63_RS05235
   MetaNetX MNXR69971

Genes: HMPREF9323_RS08000, 768727.3.1561_16.peg, 768727.3.1563.peg, HMPREF9323_RS05495, HMPREF9323_RS05490, 768727.3.1070_18.peg, WP_004697881.1, HMPREF9323_RS08010, HMPREF9323_RS08020, HMPREF9323_RS08005, CKV63_RS05235, WP_004697190.1, HMPREF9323_RS02680, HMPREF9323_RS08025, WP_004697999.1, 768727.3.1566_5.peg